# Glycosphingolipid biosynthesis - ganglio series - Homalodisca vitripennis (glassy-winged sharpshooter)
KEGG pathway hvi00604
Organism: Homalodisca vitripennis (glassy-winged sharpshooter) (Eukaryotes > Animals > Insects > other Insecta)
Projected from a reference pathway through KEGG orthologs, so not all of it need apply to this organism.
Class: Metabolism > Glycan biosynthesis and metabolism

Reactions:
* GM1 => GM2. GM1 + H2O <=> GM2 + D-Galactose (R06010, EC 3.2.1.23). Catalysed by beta-galactosidase: 124359844, 124360818, 124373079, 124373323.
* GM2 => GM3. GM2 + H2O <=> GM3 + N-Acetyl-D-galactosamine (R06004, EC 3.2.1.52). Catalysed by hexosaminidase: 124353413, 124355536, 124358024, 124358067, 124371136.

Other genes on the map:
* 124366228: acetyl-coenzyme A transporter 1-like isoform X1 [K03372; EC 2.3.1.-]
* 124366229: acetyl-coenzyme A transporter 1-like [K03372; EC 2.3.1.-]
* 124366230: acetyl-coenzyme A transporter 1-like isoform X1 [K03372; EC 2.3.1.-]
* 124366231: acetyl-coenzyme A transporter 1-like [K03372; EC 2.3.1.-]
* 124366232: acetyl-coenzyme A transporter 1-like [K03372; EC 2.3.1.-]
* 124366321: acetyl-coenzyme A transporter 1-like isoform X1 [K03372; EC 2.3.1.-]
* 124366323: acetyl-coenzyme A transporter 1-like [K03372; EC 2.3.1.-]
* 124366443: acetyl-coenzyme A transporter 1-like [K03372; EC 2.3.1.-]
* 124372934: acetyl-coenzyme A transporter 1-like [K03372; EC 2.3.1.-]
